Pyridoxal 5'-phosphate salvage in Leptolyngbya boryana NIES-2135

Class: Cofactor metabolism. Proteins placed by automatic annotation (unreviewed entries).

Sub-pathway: pyridoxal 5'-phosphate from pyridoxine 5'-phosphate
Step 1 of 1: pyridoxal 5'-phosphate synthase (EC 1.4.3.5). Genes: pdxH (NIES2135_45050, A0A1Z4JLJ4)
  pyridoxine 5'-phosphate + O2 = pyridoxal 5'-phosphate + H2O2 [RHEA:15149]
  pyridoxamine 5'-phosphate + O2 + H2O = pyridoxal 5'-phosphate + H2O2 + NH4(+) [RHEA:15817]
